L-phenylalanine biosynthesis in Microvirga makkahensis

Class: Amino-acid biosynthesis. Proteins placed by automatic annotation (unreviewed entries).

Sub-pathway: phenylpyruvate from prephenate
Step 1 of 1: prephenate dehydratase (EC 4.2.1.51). Genes: GR328_09110 (A0A7X3SNV8)
  prephenate + H(+) = 3-phenylpyruvate + CO2 + H2O [RHEA:21648]
